MapMan bin: Cell cycle organisation > DNA replication
Species: Trochodendron aralioides
Database: MapMan bin assignment (PLAZA 5.0)
Identifier: 13.2
Parent bin: Cell cycle organisation
Child terms with annotated genes: Cell cycle organisation > DNA replication > preinitiation (27); Cell cycle organisation > DNA replication > initiation (13); Cell cycle organisation > DNA replication > elongation (31); Cell cycle organisation > DNA replication > maturation (10); Cell cycle organisation > DNA replication > telomere replication (12); Cell cycle organisation > DNA replication > endoreduplication (2)

Cell cycle organisation > DNA replication > preinitiation (27):
- TAR362G0949
- TAR365G1018
- TAR365G1123
- TAR369G0754
- TAR376G0692
- TAR381G0402
- TAR622G0052
- TAR622G0412
- TAR623G1165
- TAR624G1057
- TAR625G0680
- TAR625G1409
- TAR626G0055
- TAR626G0708
- TAR627G0013
- TAR627G0024
- TAR629G0741
- TAR629G2466
- TAR629G2970
- TAR629G3206
- TAR633G0012
- TAR633G0639
- TAR633G2654
- TAR636G0335
- TAR636G2291
- TAR636G2317
- TAR636G2453

Cell cycle organisation > DNA replication > initiation (13):
TAR369G0040, TAR369G0168, TAR369G1142, TAR376G0717, TAR376G0735, TAR376G0972, TAR623G0537, TAR623G1093, TAR628G1195, TAR633G0044, TAR633G1331, TAR633G2706, TAR636G0149

Cell cycle organisation > DNA replication > elongation (31):
- TAR371G0671
- TAR371G1028
- TAR374G0226
- TAR374G1160
- TAR375G1100
- TAR376G0128
- TAR376G0409
- TAR376G0722
- TAR381G1563
- TAR383G0981
- TAR622G0246
- TAR623G1140
- TAR623G1736
- TAR624G0651
- TAR626G0658
- TAR626G0804
- TAR627G0084
- TAR628G0775
- TAR629G0465
- TAR629G0759
- TAR629G1063
- TAR629G1549
- TAR633G0291
- TAR633G0461
- TAR633G0771
- TAR636G0392
- TAR636G0908
- TAR636G2785
- TAR636G3131
- TAR636G3193
- TAR636G3315

Cell cycle organisation > DNA replication > maturation (10):
TAR625G1443, TAR362G1038, TAR636G2490, TAR636G2614, TAR633G2595, TAR629G1113, TAR627G0115, TAR636G1340, TAR375G0889, TAR633G1950

Cell cycle organisation > DNA replication > telomere replication (12):
TAR623G1051 TAR624G0052 TAR636G2328 TAR626G1279 TAR633G2667 TAR633G1116 TAR626G0091 TAR381G0774 TAR371G1103 TAR362G0973 TAR633G1047 TAR622G1184

Cell cycle organisation > DNA replication > endoreduplication (2):
TAR623G1126, TAR369G1107
